UTP and CTP de novo biosynthesis

Organism: Spirodela polyrhiza
Source: SpirodelaCyc enzyme list, placed on PMN pathways by enzyme name (computationally predicted pathway/genome database)

Identifier: PWY-7176
Pathway class: Pyrimidine Ribonucleotide De Novo Biosynthesis
Part of: superpathway of pyrimidine deoxyribonucleotides de novo biosynthesis; superpathway of pyrimidine ribonucleosides salvage; superpathway of pyrimidine ribonucleotides de novo biosynthesis; superpathway of pyrimidine nucleobases salvage
Linked pathways: UMP -> pyrimidine nucleobases salvage I -> UMP biosynthesis I; CTP -> pyrimidine deoxyribonucleotides de novo biosynthesis I
Evidence in the reference record: experimental

Summary (from the reference record of this pathway):
General Background Pyrimidine and purine nucleotides are found in all living organisms. They are essential components of nucleic acids, and play a crucial role in growth, development and reproduction, as well as in a large number of essential metabolic progressions such as interconversions from sugars to polysaccharides, glycoproteins and phospholipids [PMID 9576794, 12369616, 16024685, 16669783]. The de novo pyrimidine nucleotide biosynthetic pathway (see UMP biosynthesis I) converts hydrogencarbonate, L-glutamine, L-aspartate and 5-phospho-α-D-ribose 1-diphosphate (PRPP) to UMP (UMP). This pathway appears to be one of the most ancient biochemical pathways as it is evolutionary conserved in all species. UMP is subsequently converted to other pyrimidines, as described in this pathway. About This Pathway The de novo biosynthesis of pyrimidine nucleotides starts with UMP, and proceeds via UDP to UTP. CTP is only formed de novo by deamination of UTP. The first enzyme of the pathway, UMP kinase, catalyzes the phosphorylation of UMP to form UDP. The eukaryotic enzyme also catalyzes the phosphorylation of CMP to CDP, and was thus named UMP/CMP kinase [PMID 15604701]. The next enzyme in the pathway, nucleoside diphosphate kinase (NDK), catalyzes a reaction in which the terminal phosphate of a nucleoside-triphosphate is transferred to a nucleoside-diphosphate - in this case, the transfer of a phosphate from the purine ATP to the pyrimidine UDP, forming UTP. The enzyme has a broad substrate specificity, and is involved in the biosynthesis of several nucleoside-triphosphates, including formation of CTP from CDP. In the plant Arabidopsis thaliana the enzyme is encoded by a small gene family and has been demonstrated to mediate polar auxin transport [PMID 15927941] and interact with other proteins conferring stress tolerance [PMID 12506203]. Interconversion between thymidine and cytidine nucleotides is made possible by the glutamine (or ammonia)-dependent enzyme CTP synthase.

Reactions in order:
1. ATP + UMP => ADP + UDP (EC 2.7.4.22, 2.7.4.14; RXN-12002)
   enzyme: UMP kinase, encoded by SPIPO2G0044200, SPIPO1G0087800, SPIPO7G0038100, SPIPO9G0032700
2. ATP + UDP => ADP + UTP (EC 2.7.4.6; UDPKIN-RXN)
   no enzyme is linked to this step in the database
3. ATP + UTP + L-glutamine + H2O => 2 H+ + ADP + phosphate + CTP + L-glutamate (EC 6.3.4.2; CTPSYN-RXN)
   enzyme: CTP synthetase, encoded by SPIPO8G0047000, SPIPO3G0027300, SPIPO26G0017300

Genes (7): SPIPO2G0044200, SPIPO1G0087800, SPIPO7G0038100, SPIPO9G0032700, SPIPO8G0047000, SPIPO3G0027300, SPIPO26G0017300
